Organism: Actinokineospora cianjurensis. Proteins placed by automatic annotation (unreviewed entries).

Other members. Genes: CLV68_0035 (A0A421B599)

Pathway: protein glycosylation (protein modification) in Actinokineospora cianjurensis.
